Benzoxazinoid biosynthesis in Pseudoalteromonas sp. (strain SM9913)
Subsystem of Path2Models BMID000000141765, a genome-scale metabolic model of Pseudoalteromonas sp. (strain SM9913). It holds 1 reaction and 3 genes.
The model assigns no subsystems; reactions are grouped by the KEGG pathway of their KEGG reaction, so a group may be only a fragment of its pathway. Arrows are two-way because the pipeline did not curate directions.

- indole + D-glyceraldehyde 3-phosphate <=> (1S,2R)-1-C-(indol-3-yl)glycerol 3-phosphate(2-) in the intracellular. (1S,2R)-1-C-(indol-3-yl)glycerol 3-phosphate D-glyceraldehyde-3-phosphate-lyase (EC 4.1.2.8, 4.2.1.20), encoded by PSM_A1708 or MetaCyc_GH93_1726_MONOMER or MetaCyc_GH93_1727_MONOMER.

Genes: PSM_A1708, MetaCyc_GH93_1726_MONOMER, MetaCyc_GH93_1727_MONOMER